GDP-L-fucose biosynthesis via de novo pathway in Rhizobium terricola

Class: Nucleotide-sugar biosynthesis. Proteins placed by automatic annotation (unreviewed entries).

Sub-pathway: GDP-L-fucose from GDP-alpha-D-mannose
Step 2 of 2: GDP-L-fucose synthase (EC 1.1.1.271). Genes: fcl (HHL25_12815, A0A7Y0AWY5)
  GDP-beta-L-fucose + NADP(+) = GDP-4-dehydro-alpha-D-rhamnose + NADPH + H(+) [RHEA:18885]
